A KEGG organism pathway
Organism: Thauera chlorobenzoica (Prokaryotes > Bacteria > Betaproteobacteria > Thauera)
The steps and any description are KEGG's general ones. This genome's genes are matched to them by orthology.

## Reaction sequence 1
(1) UMP <=> UDP. ATP + UMP <=> ADP + UDP (R00158, EC 2.7.4.22). Catalysed by uridylate kinase: Tchl_2770.
(2) UDP <=> UTP. ATP + UDP <=> ADP + UTP (R00156, EC 2.7.4.6). Catalysed by nucleoside-diphosphate kinase: Tchl_0949.
(3) UTP => CTP. ATP + UTP + Ammonia <=> ADP + Orthophosphate + CTP (R00571, EC 6.3.4.2). Catalysed by CTP synthase: Tchl_2167. Alternatively: ATP + UTP + L-Glutamine + H2O <=> ADP + Orthophosphate + CTP + L-Glutamate (R00573, EC 6.3.4.2). Catalysed by CTP synthase: Tchl_2167.
(4) CTP <=> CDP. ATP + CDP <=> ADP + CTP (R00570, EC 2.7.4.6). Catalysed by nucleoside-diphosphate kinase: Tchl_0949.

## Reaction sequence 2
(1) L-Glutamine => Carbamoyl phosphate. 2 ATP + L-Glutamine + HCO3- + H2O <=> 2 ADP + Orthophosphate + L-Glutamate + Carbamoyl phosphate (R00575, EC 6.3.5.5). Catalysed by carbamoyl-phosphate synthase large subunit: Tchl_2952; carbamoyl-phosphate synthase small subunit: Tchl_2953.
(2) Carbamoyl phosphate => N-Carbamoyl-L-aspartate. Carbamoyl phosphate + L-Aspartate <=> Orthophosphate + N-Carbamoyl-L-aspartate (R01397, EC 2.1.3.2). Catalysed by aspartate carbamoyltransferase catalytic subunit: Tchl_0498.
(3) N-Carbamoyl-L-aspartate <=> (S)-Dihydroorotate. (S)-Dihydroorotate + H2O <=> N-Carbamoyl-L-aspartate (R01993, EC 3.5.2.3). Catalysed by dihydroorotase: Tchl_0497, Tchl_0857.
(4) (S)-Dihydroorotate <=> Orotate. (S)-Dihydroorotate + Quinone <=> Orotate + Hydroquinone (R01868, EC 1.3.5.2). Catalysed by dihydroorotate dehydrogenase: Tchl_2614.
(5) Orotate + 5-Phospho-alpha-D-ribose 1-diphosphate <=> Orotidine 5'-phosphate. Orotidine 5'-phosphate + Diphosphate <=> Orotate + 5-Phospho-alpha-D-ribose 1-diphosphate (R01870, EC 2.4.2.10). Catalysed by orotate phosphoribosyltransferase: Tchl_1510.
(6) Orotidine 5'-phosphate => UMP. Orotidine 5'-phosphate <=> UMP + CO2 (R00965, EC 4.1.1.23). Catalysed by orotidine-5'-phosphate decarboxylase: Tchl_0724.

## Reaction sequence 3
(1) UDP => dUDP. dUDP + Thioredoxin disulfide + H2O <=> Thioredoxin + UDP (R02018, EC 1.17.4.1). Catalysed by ribonucleoside-diphosphate reductase alpha chain: Tchl_3197.
(2) dUDP <=> dUTP. ATP + dUDP <=> ADP + dUTP (R02331, EC 2.7.4.6). Catalysed by nucleoside-diphosphate kinase: Tchl_0949.
(3) dUTP => dUMP. dUTP + H2O <=> dUMP + Diphosphate (R02100, EC 3.6.1.23). Catalysed by dUTP diphosphatase: Tchl_3241.
(4) dUMP => dTMP. dUMP + 5,10-Methylenetetrahydrofolate <=> Dihydrofolate + dTMP (R02101, EC 2.1.1.45). Catalysed by thymidylate synthase: Tchl_1846.
(5) dTMP => dTDP. ATP + dTMP <=> ADP + dTDP (R02094, EC 2.7.4.9). Catalysed by dTMP kinase: Tchl_2344.
(6) dTDP <=> dTTP. ATP + dTDP <=> ADP + dTTP (R02093, EC 2.7.4.6). Catalysed by nucleoside-diphosphate kinase: Tchl_0949.

## Reaction sequence 4
(1) ADP => dADP. dADP + Thioredoxin disulfide + H2O <=> Thioredoxin + ADP (R02017, EC 1.17.4.1). Catalysed by ribonucleoside-diphosphate reductase alpha chain: Tchl_3197.
(2) dADP => dATP. ATP + dADP <=> ADP + dATP (R01137, EC 2.7.4.6). Catalysed by nucleoside-diphosphate kinase: Tchl_0949.
(3) New starting compound: GDP => dGDP. dGDP + Thioredoxin disulfide + H2O <=> GDP + Thioredoxin (R02019, EC 1.17.4.1). Catalysed by ribonucleoside-diphosphate reductase alpha chain: Tchl_3197.
(4) dGDP => dGTP. ATP + dGDP <=> ADP + dGTP (R01857, EC 2.7.4.6). Catalysed by nucleoside-diphosphate kinase: Tchl_0949.
(5) New starting compound: CDP => dCDP. dCDP + Thioredoxin disulfide + H2O <=> Thioredoxin + CDP (R02024, EC 1.17.4.1). Catalysed by ribonucleoside-diphosphate reductase alpha chain: Tchl_3197.
(6) dCDP <=> dCTP. ATP + dCDP <=> ADP + dCTP (R02326, EC 2.7.4.6). Catalysed by nucleoside-diphosphate kinase: Tchl_0949.
(7) New starting compound: UDP => dUDP. Reaction R02018 (Tchl_3197), as in step 1 of reaction sequence 3.
(8) dUDP <=> dUTP. Reaction R02331 (Tchl_0949), as in step 2 of reaction sequence 3.

## Further reactions
  Uracil => UMP. UMP + Diphosphate <=> Uracil + 5-Phospho-alpha-D-ribose 1-diphosphate (R00966, EC 2.4.2.9). Catalysed by pyrimidine operon attenuation protein / uracil phosphoribosyltransferase: Tchl_1004, Tchl_0499.
  UMP => Uridine. UMP + H2O <=> Uridine + Orthophosphate (R00963, EC 3.1.3.5). Catalysed by 5'/3'-nucleotidase: Tchl_2073.
  Uridine <=> Uracil. Uridine + Orthophosphate <=> Uracil + alpha-D-Ribose 1-phosphate (R01876, EC 2.4.2.2). Catalysed by purine/pyrimidine-nucleoside phosphorylase: Tchl_2523.
  dUMP => dUDP. ATP + dUMP <=> ADP + dUDP (R02098, EC 2.7.4.9). Catalysed by dTMP kinase: Tchl_2344.
  dUMP => Deoxyuridine. dUMP + H2O <=> Deoxyuridine + Orthophosphate (R02102, EC 3.1.3.5). Catalysed by 5'/3'-nucleotidase: Tchl_2073.
  Deoxyuridine <=> Uracil. Deoxyuridine + Orthophosphate <=> Uracil + 2-Deoxy-D-ribose 1-phosphate (R02484, EC 2.4.2.4). Catalysed by thymidine phosphorylase: Tchl_0689.
  dTMP => Thymidine. dTMP + H2O <=> Thymidine + Orthophosphate (R01569, EC 3.1.3.5). Catalysed by 5'/3'-nucleotidase: Tchl_2073.
  Thymidine <=> Thymine + 2-Deoxy-D-ribose 1-phosphate. Thymidine + Orthophosphate <=> Thymine + 2-Deoxy-D-ribose 1-phosphate (R01570, EC 2.4.2.2, 2.4.2.4). Catalysed by thymidine phosphorylase: Tchl_0689; purine/pyrimidine-nucleoside phosphorylase: Tchl_2523.
  dTTP => dTMP. dTTP + H2O <=> dTMP + Diphosphate (R11323, EC 3.6.1.-). Catalysed by nucleoside triphosphate pyrophosphatase: Tchl_1269.
  UTP => UMP. UTP + H2O <=> UMP + Diphosphate (R00662, EC 3.6.1.-). Catalysed by nucleoside triphosphate pyrophosphatase: Tchl_1269; UTP pyrophosphatase: Tchl_0025.
  CTP => CMP. CTP + H2O <=> CMP + Diphosphate (R00515, EC 3.6.1.-). Catalysed by nucleoside triphosphate pyrophosphatase: Tchl_1269.
  Cytosine <=> Cytidine. Cytidine + Orthophosphate <=> Cytosine + alpha-D-Ribose 1-phosphate (R02296, EC 2.4.2.2). Catalysed by purine/pyrimidine-nucleoside phosphorylase: Tchl_2523.
  CMP => Cytidine. CMP + H2O <=> Cytidine + Orthophosphate (R00511, EC 3.1.3.5). Catalysed by 5'/3'-nucleotidase: Tchl_2073.
  dCMP => Deoxycytidine. dCMP + H2O <=> Deoxycytidine + Orthophosphate (R01664, EC 3.1.3.5). Catalysed by 5'/3'-nucleotidase: Tchl_2073.
  2'-Deoxy-5-hydroxymethylcytidine-5'-diphosphate => 2'-Deoxy-5-hydroxymethylcytidine-5'-triphosphate. 2'-Deoxy-5-hydroxymethylcytidine-5'-diphosphate + ATP <=> 2'-Deoxy-5-hydroxymethylcytidine-5'-triphosphate + ADP (R00139, EC 2.7.4.6). Catalysed by nucleoside-diphosphate kinase: Tchl_0949.
  dCTP => dUTP. dCTP + H2O <=> dUTP + Ammonia (R02325, EC 3.5.4.13). Catalysed by dCTP deaminase: Tchl_1843.
  3'-UMP => Uridine. 3'-UMP + H2O <=> Uridine + Orthophosphate (R01877, EC 3.1.3.6). Catalysed by 5'/3'-nucleotidase: Tchl_2073.
  3'-CMP => Cytidine. 3'-CMP + H2O <=> Cytidine + Orthophosphate (R02370, EC 3.1.3.6). Catalysed by 5'/3'-nucleotidase: Tchl_2073.

This pathway is Pyrimidine metabolism - Thauera chlorobenzoica.
KEGG pathway tcl00240
Class: Metabolism > Nucleotide metabolism

## Modules complete in this genome
  Pyrimidine ribonucleotide biosynthesis, UMP => UDP/UTP,CDP/CTP (M00052)
